Exchange and demand reactions in Nakamurella panacisegetis P4 7 KCTC 19426 CECT 7604
Subsystem of EMBL GEMs Nakamurella panacisegetis P4 7 KCTC 19426 CECT 7604, a genome-scale metabolic model of Nakamurella panacisegetis P4 7 KCTC 19426 CECT 7604. It holds 129 reactions.

Boundary reactions, extracellular space, both ways: D-Glucose; H2O; H+; 2-Phosphoglycolate; 3 Hydroxyphenylacetic acid; 4-Hydroxy-L-threonine; Chloride; L-alanine-D-glutamate-meso-2,6-diaminoheptanedioate-D-alanine; Dextrin; Starch; L-Arabinose; L Arabinitol; 4-Aminobutanoate; Acetaldehyde; Choline; Phosphate; Acetyl-cystine-bimane; Adenosine; Inosine; Ammonium; L-Malate; D-Alanine; L-Glutamine; L-Arginine; Allantoin; Cys-Gly; Maltose; Amylose (n=300 repeat units, alpha-1,4-glc); N-Acetyl-D-glucosamine(anhydrous)N-Acetylmuramic acid; D Arabinose; Fe3+; L-Lysine; Arsenite; Arsenate; Potassium; L-Proline; Cellobiose; Bimane; Butanesulfonate; Butyrate (n-C4:0); Calcium; Magnesium; Mn2+; Co2+; Zinc; Succinate; CO2; Coenzyme A; Cytosine; Cu2+; O2; L-Glutamate; Diacetyl; Deoxyadenosine; Decanoate (n-C10:0); 1-deoxy-D-xylulose; Ethanolamine; Ethanesulfonate; Fe2+; Enterochelin; Folate; Fumarate; Reduced glutathione; Beta-1,3/1,4-glucan (Barley, n=6, Glc beta1->3,4 Glc); Beta-1,3/1,4-glucan (Barley, n=4, Glc beta1->3,4 Glc); Glycerol 3-phosphate; D-Glyceraldehyde; Glycine betaine; Glycogen (n=1500 repeat units) (glc alpha 1,4/6 glc); Glycerol; Guanosine; Hydrogen sulfide; Protoheme; L-Histidine; 4-Hydroxyphenylacetate; Taurine; L-Isoleucine; Isethionic acid; Alpha L Arabinan; Lactose; L-Lactate; Laminaribiose; Maltoheptaose; Mannotetraose; Melibiose; Undecaprenyl-diphospho-N-acetylmuramoyl-(N-acetylglucosamine)-L-ala-D-glu-meso-2,6-diaminopimeloyl-D-ala-D-ala; Undecaprenyl diphosphate; Methanesulfonate; Nitrite; UMP; Nitrate; Nitric oxide; Uridine; Oxaloacetate; Undecaprenyl diphosphate galactose-rhamnose-mannose-abequose-acetyl; Octanoate (n-C8:0); Phenylacetic acid; Phthiocerol dimycocerosate A (Mtb); (R)-Pantothenate; Phosphonate; L-Prolinylglycine; Putrescine; Pyridoxine; Sulfate; Urate; L-Valine; Raffinose; Urea; D-Ribose; L-Rhamnose; Salmochelin-S4; D-Sorbitol; Shikimate; Sulfur; Sucrose; Sulfoacetate; Thiamin; Trehalose; Thiosulfate; Undecaprenyl phosphate; Xanthine; Xanthosine; Xylan (4 backbone units, 1 glcur side chain); Xylotriose; D-Xylose; Xylobiose; L-Xylulose.
Boundary reactions, cytosol, leaves the system: 4-Hydroxy-benzyl alcohol; Siroheme.